Organism: Yoonia vestfoldensis. Proteins placed by automatic annotation (unreviewed entries).

Sub-pathway: 7,8-dihydroneopterin triphosphate from GTP
Step 1 of 1: GTP cyclohydrolase I (EC 3.5.4.16). Genes: folE2 (LOKVESSMR4R_02035, A0A1Y0ECL4)
  GTP + H2O = 7,8-dihydroneopterin 3'-triphosphate + formate + H(+) [RHEA:17473]

Pathway: 7,8-dihydroneopterin triphosphate biosynthesis (cofactor biosynthesis) in Yoonia vestfoldensis.
